AGORA2 Lactobacillus frumenti DSM 13145: Pyrimidine catabolism
Organism: Lactobacillus frumenti DSM 13145
4 reactions and 3 genes.
Reactions are grouped by the subsystem they have in other AGORA2 strains.

1. Cytosine Deaminase (CSND), EC 3.5.4.1
   cytosine + H2O + H+ → Ammonium + uracil  (cytoplasm)
   Genes: FD27_RS00385

2. DCMP Deaminase (DCMPDA), EC 3.5.4.12
   dCMP + H2O + H+ ⇌ dUMP + Ammonium  (cytoplasm)
   Genes: FD27_RS04630

3. DUTP Diphosphatase (DUTPDP), EC 3.6.1.-, 3.6.1.23, 3.6.1.9
   dUTP + H2O → dUMP + H+ + Diphosphate  (cytoplasm)
   Genes: FD27_RS01285

4. 5-Methylcytosine aminohydrolase (MCSNAH1r), EC 3.5.4.1
   5-Methylcytosine + H2O + H+ → Ammonium + Thymine  (cytoplasm)
   Genes: FD27_RS00385

Genes: FD27_RS00385, FD27_RS04630, FD27_RS01285